MapMan bin: Cellular respiration > oxidative phosphorylation > NADH dehydrogenase complex > non-core modules > component NDUFC2
Species: Olea europaea
Database: MapMan bin assignment (PLAZA 5.0)
Identifier: 2.4.1.4.7
Parent bin: Cellular respiration > oxidative phosphorylation > NADH dehydrogenase complex > non-core modules

Genes assigned to this bin (3):
- Oeu046914.1
- Oeu005613.1
- Oeu039133.1
